Organism: Silvimonas terrae. Proteins placed by automatic annotation (unreviewed entries).

Sub-pathway: isopentenyl diphosphate from 1-deoxy-D-xylulose 5-phosphate
Step 1 of 6: 1-deoxy-D-xylulose-5-phosphate reductoisomerase (EC 1.1.1.267). Genes: dxr (HNQ50_000754, A0A840RBU3)
  2-C-methyl-D-erythritol 4-phosphate + NADP(+) = 1-deoxy-D-xylulose 5-phosphate + NADPH + H(+) [RHEA:13717]
Step 2 of 6: 2-C-methyl-D-erythritol 4-phosphate cytidylyltransferase (EC 2.7.7.60). Genes: ispD (HNQ50_001948, A0A840RD05)
  2-C-methyl-D-erythritol 4-phosphate + CTP + H(+) = 4-CDP-2-C-methyl-D-erythritol + diphosphate [RHEA:13429]
Step 3 of 6: 4-(cytidine 5'-diphospho)-2-C-methyl-D-erythritol kinase (EC 2.7.1.148). Genes: ispE (HNQ50_002846, A0A840RF03)
  4-CDP-2-C-methyl-D-erythritol + ATP = 4-CDP-2-C-methyl-D-erythritol 2-phosphate + ADP + H(+) [RHEA:18437]
Step 4 of 6: 2-C-methyl-D-erythritol 2,4-cyclodiphosphate synthase (EC 4.6.1.12). Genes: ispF (HNQ50_001946, A0A840RFY6)
  4-CDP-2-C-methyl-D-erythritol 2-phosphate = 2-C-methyl-D-erythritol 2,4-cyclic diphosphate + CMP [RHEA:23864]
Step 5 of 6: (E)-4-hydroxy-3-methylbut-2-enyl-diphosphate synthase (flavodoxin) (EC 1.17.7.3). Genes: ispG (HNQ50_001080, A0A840RCU0)
  (2E)-4-hydroxy-3-methylbut-2-enyl diphosphate + oxidized [flavodoxin] + H2O + 2 H(+) = 2-C-methyl-D-erythritol 2,4-cyclic diphosphate + reduced [flavodoxin] [RHEA:43604]
Step 6 of 6: 4-hydroxy-3-methylbut-2-enyl diphosphate reductase (EC 1.17.7.4). Genes: ispH (HNQ50_001267, A0A840RB22)
  dimethylallyl diphosphate + 2 oxidized [2Fe-2S]-[ferredoxin] + H2O = (2E)-4-hydroxy-3-methylbut-2-enyl diphosphate + 2 reduced [2Fe-2S]-[ferredoxin] + 2 H(+) [RHEA:24825]
  isopentenyl diphosphate + 2 oxidized [2Fe-2S]-[ferredoxin] + H2O = (2E)-4-hydroxy-3-methylbut-2-enyl diphosphate + 2 reduced [2Fe-2S]-[ferredoxin] + 2 H(+) [RHEA:24488]

Pathway: isopentenyl diphosphate biosynthesis via DXP pathway (isoprenoid biosynthesis) in Silvimonas terrae.
